Kcne3
Organism: Mus musculus (translated from human by orthology)
Evidence: text mining, prediction, high-throughput screens or automatic expansion of pathway diagrams; not curated as such by hand
Identifier: Q9WTW2
Protein name: Potassium voltage-gated channel subfamily E member 3

Text-mined or predicted regulation:
Transcription factors without a cited paper, each regulates transcription of Kcne3: Cebpa [ARACNe-GTEx, PAZAR, DoRothEA confidence D]; Ctcf, Foxa1, Hnf4a, Sox2, Stat1, Znf263 [PAZAR, DoRothEA confidence D]; Irf9 [ReMap, DoRothEA confidence D]